A KEGG organism pathway
Organism: Toxoplasma gondii (Eukaryotes > Protists > Alveolates > Apicomplexans)
The steps and any description are KEGG's general ones. This genome's genes are matched to them by orthology.

Genes:
- RPS9 (7893544): ribosomal protein RPS9 [K02996]
- TGME49_207940 (7896286): ribosomal protein S9, putative [K02996]
- TGME49_216040 (7897098): 30S ribosomal protein S15, putative [K02956]
- TGME49_318420 (7901201): 30S ribosomal protein S16, putative [K02959]
- TGME49_273060 (7893495): ribosomal protein S17, putative [K02961]
- RPS2 (7898719): ribosomal protein RPS2 [K02981]
- RPS3 (7894312): ribosomal protein RPS3 [K02985]
- RPS3A (7898914): ribosomal protein RPS3A [K02984]
- RPS4 (7897123): ribosomal protein RPS4 [K02987]
- RPS5 (7899684): ribosomal protein RPS5 [K02989]
- RPS6 (7901020): ribosomal protein RPS6 [K02991]
- RPS7 (7894672): ribosomal protein RPS7 [K02993]
- RPS8 (7897910): ribosomal protein RPS8 [K02995]
- RPS9 (7898000): ribosomal protein RPS9 [K02997]
- RPS10 (7893728): ribosomal protein RPS10 [K02947]
- RPS11 (7897432): ribosomal protein RPS11 [K02949]
- RPS12 (7897505): ribosomal protein RPS12 [K02951]
- RPS13 (7897005): ribosomal protein RPS13 [K02953]
- RPS14 (7899613): ribosomal protein RPS14 [K02955]
- RPS15 (7893655): ribosomal protein RPS15 [K02958]
- RPS15A (7899121): ribosomal protein RPS15A [K02957]
- RPS16 (7894780): ribosomal protein RPS16 [K02960]
- RPS17 (7896276): ribosomal protein RPS17 [K02962]
- RPS18 (7897605): ribosomal protein RPS18 [K02964]
- RPS19 (7895822): ribosomal protein RPS19 [K02966]
- RPS20 (7899945): ribosomal protein RPS20 [K02969]
- RPS21 (7901050): ribosomal protein RPS21 [K02971]
- RPS23 (7894353): ribosomal protein RPS23 [K02973]
- RPS24 (7897044): ribosomal protein RPS24 [K02974]
- RPS25 (7898905): ribosomal protein RPS25 [K02975]
- RPS26 (7898341): ribosomal protein RPS26 [K02976]
- RPS27 (7898532): ribosomal protein RPS27 [K02978]
- RPS27A (7893960): ribosomal-ubiquitin protein RPS27A [K02977]
- RPS28 (29768856): ribosomal protein RPS28 [K02979]
- RPS30 (7896463): ribosomal protein RPS30 [K02983]
- RPSA (7893765): ribosomal protein RPSA [K02998]
- TGME49_230050 (7894355): 50S ribosomal protein L3, putative [K02906]
- TGME49_251950 (7901397): ribosomal protein L7/l12 C-terminal domain-containing protein [K02935]
- TGME49_254380 (7900073): ribosomal protein L11, putative [K02867]
- TGME49_225240 (7895427): 50S ribosomal protein L13, putative [K02871]
- TGME49_253800 (7899922): ribosomal protein L15, putative [K02876]
- TGME49_293310 (7899991): ribosomal protein L20, putative [K02887]
- TGME49_260660 (7894878): 50S ribosomal protein L23, putative [K02892]
- TGME49_239720 (7893942): 50S ribosomal protein L24, putative [K02895]
- RPL27 (7900020): ribosomal protein RPL27 [K02899]
- TGME49_226280 (7895389): ribosomal protein L28, putative [K02902]
- RPl28 (7897157): ribosomal protein RPL28 [K02902]
- RPL3 (7895135): ribosomal protein RPL3 [K02925]
- RPL4 (7897582): ribosomal protein RPL4 [K02930]
- RPL5 (7900817): ribosomal protein RPL5 [K02932]
- RPL6 (7897696): ribosomal protein RPL6 [K02934]
- RPL7 (7896010): ribosomal protein RPL7 [K02937]
- TGME49_250730 (7898043): 60S ribosomal protein L7-B, putative [K02937]
- RPL7A (7894883): ribosomal protein RPL7A [K02936]
- RPL8 (7897434): ribosomal protein RPL8 [K02938]
- RPL9 (7896950): ribosomal protein RPL9 [K02940]
- RPL10 (7898086): ribosomal protein RPL10 [K02866]
- RPL10A (7897045): ribosomal protein RPL10A [K02865]
- RPL11 (7900452): ribosomal protein RPL11 [K02868]
- RPL12 (7900079): ribosomal protein RPL12 [K02870]
- RPL13 (7896700): ribosomal protein RPL13 [K02873]
- RPL13A (7896493): ribosomal protein RPL13A [K02872]
- RPL14 (7900898): ribosomal protein RPL14 [K02875]
- RPL15 (7896120): ribosomal protein RPL15 [K02877]
- RPL17 (7895206): ribosomal protein RPL17 [K02880]
- RPL18 (7895156): ribosomal protein RPL18 [K02883]
- RPL18A (7894820): ribosomal protein RPL18A [K02882]
- RPL19 (7897751): ribosomal protein RPL19 [K02885]
- RPL21 (7893967): ribosomal protein RPL21 [K02889]
- RPL22 (7893946): ribosomal protein RPL22 [K02891]
- RPL23 (7897715): ribosomal protein RPL23 [K02894]
- RPL23A (7899670): ribosomal protein RPL23A [K02893]
- RPL24E (7901152): ribosomal protein RPL24e [K02896]
- RPL24 (7899648): ribosomal protein RPL24 [K02896]
- RPL26 (7897903): ribosomal protein RPL26 [K02898]
- RPL27 (7894849): ribosomal protein RPL27 [K02901]
- RPL27A (7897716): ribosomal protein RPL27A [K02900]
- RPL28 (7899821): ribosomal protein RPL28 [K02903]
- RPL29 (7899131): ribosomal protein RPL29 [K02905]
- RPL30 (7898434): ribosomal protein RPL30 [K02908]
- RPL31 (7893766): ribosomal protein RPL31 [K02910]
- RPL32 (7900944): ribosomal protein RPL32 [K02912]
- RPL34 (7895064): ribosomal protein RPL34 [K02915]
- RPL35 (7901355): ribosomal protein RPL35 [K02918]
- RPL35A (7899484): ribosomal protein RPL35A [K02917]
- RPL36 (7901191): ribosomal protein RPL36 [K02920]
- RPL37 (7894921): ribosomal protein RPL37 [K02922]
- RPL37A (7895175): ribosomal protein RPL37A [K02921]
- RPL38 (7898850): ribosomal protein RPL38 [K02923]
- RPL39 (7900097): ribosomal protein RPL39 [K02924]
- RPL40 (7897778): ribosomal-ubiquitin protein RPL40 [K02927]
- RPL44 (7894484): ribosomal protein RPL44 [K02929]
- RPP0 (7893513): ribosomal protein RPP0 [K02941]
- RPP1 (7894868): ribosomal protein RPP1 [K02942]
- RPP2 (7900531): ribosomal protein RPP2 [K02943]
- TGME49_461470 (29770377): 18S ribosomal RNA [K01979]
- TGME49_461480 (29770378): 28S ribosomal RNA [K01982]

Name of this pathway: Ribosome - Toxoplasma gondii
KEGG pathway tgo03010
Class: Genetic Information Processing > Translation
